Organism: Tenacibaculum maritimum NCIMB 2154. Proteins placed by automatic annotation (unreviewed entries).

Sub-pathway: (S)-malate from fumarate
Step 1 of 1: fumarate hydratase (EC 4.2.1.2). Genes: fumC (MARIT_1906, A0A2H1EAM1)
  (S)-malate = fumarate + H2O [RHEA:12460]

Sub-pathway: isocitrate from oxaloacetate
Step 1 of 2: citrate synthase (unknown stereospecificity) (EC 2.3.3.16); citrate (Si)-synthase (EC 2.3.3.1). Genes: gltA (MARIT_2336, A0A2H1ECF4)
  oxaloacetate + acetyl-CoA + H2O = citrate + CoA + H(+) [RHEA:16845]

Sub-pathway: succinate from succinyl-CoA (ligase route)
Step 1 of 1: succinate--CoA ligase (ADP-forming) (EC 6.2.1.5); succinate--CoA ligase (GDP-forming) (EC 6.2.1.4). Genes: sucD (MARIT_1506, A0A2H1EAF9), sucC (MARIT_2292, A0A2H1ECH2)
  succinate + ATP + CoA = succinyl-CoA + ADP + phosphate [RHEA:17661]
  GTP + succinate + CoA = succinyl-CoA + GDP + phosphate [RHEA:22120]

Pathway: tricarboxylic acid cycle (carbohydrate metabolism) in Tenacibaculum maritimum NCIMB 2154.
